(S)-3-hydroxy-3-methylglutaryl-CoA degradation in Boletus reticuloceps

Class: Metabolic intermediate metabolism. Proteins placed by automatic annotation (unreviewed entries).

Sub-pathway: acetoacetate from (S)-3-hydroxy-3-methylglutaryl-CoA
Step 1 of 1: hydroxymethylglutaryl-CoA lyase (EC 4.1.3.4). Genes: JVT61DRAFT_8185 (A0A8I2YXU8)
  (3S)-3-hydroxy-3-methylglutaryl-CoA = acetoacetate + acetyl-CoA [RHEA:24404]
